Organism: Chenopodium quinoa
Source: MapMan bin assignment (PLAZA 5.0)

Genes assigned to this bin (3):
- AUR62024372
- AUR62017376
- LOC110707216 (protein cornichon homolog 1-like)

MapMan bin: Vesicle trafficking > ER export trafficking > protein cargo receptor activities > membrane protein cargo receptor (CNIH)
Identifier: 22.1.2.2
Parent bin: Vesicle trafficking > ER export trafficking > protein cargo receptor activities
